Pathway: Carotenoid biosynthesis - Streptomyces cyaneogriseus
KEGG pathway scw00906
Organism: Streptomyces cyaneogriseus (Prokaryotes > Bacteria > Actinomycetota > Streptomyces)
Derived from the reference map by orthology, which does not show that the pathway is active here.
Class: Metabolism > Metabolism of terpenoids and polyketides

Lycopene biosynthesis, geranylgeranyl-PP => lycopene (module M00097, complete in this genome):
1) Geranylgeranyl diphosphate => Prephytoene diphosphate. 2 Geranylgeranyl diphosphate <=> Diphosphate + Prephytoene diphosphate (R02065, EC 2.5.1.32). Catalysed by 15-cis-phytoene synthase: TU94_01470, TU94_29075, TU94_29420.
2) Prephytoene diphosphate => 15-cis-Phytoene. Prephytoene diphosphate <=> Diphosphate + 15-cis-Phytoene (R04218, EC 2.5.1.32). Catalysed by 15-cis-phytoene synthase: TU94_01470, TU94_29075, TU94_29420.
3) 15-cis-Phytoene => 15,9'-dicis-Phytofluene. Reaction R09653. No gene is listed for this step.
4) 15,9'-dicis-Phytofluene => 9,15,9'-tricis-zeta-Carotene. Reaction R09654. No gene is listed for this step.
5) 9,15,9'-tricis-zeta-Carotene => 9,9'-dicis-zeta-Carotene. Reaction R09655. No gene is listed for this step.
6) 9,9'-dicis-zeta-Carotene => 7,9,9'-tricis-Neurosporene. Reaction R09656. No gene is listed for this step.
7) 7,9,9'-tricis-Neurosporene => 7,9,7',9'-tetracis-Lycopene. Reaction R09658. No gene is listed for this step.
8) 7,9,7',9'-tetracis-Lycopene => Lycopene. Reaction R07512. No gene is listed for this step.
9) From the product of step 2: 15-cis-Phytoene => all-trans-Phytofluene. 15-cis-Phytoene + Acceptor <=> all-trans-Phytofluene + Reduced acceptor (R09692, EC 1.3.99.28, 1.3.99.29, 1.3.99.31). Catalysed by phytoene desaturase: TU94_01475.
10) all-trans-Phytofluene => all-trans-zeta-Carotene. all-trans-Phytofluene + Acceptor <=> all-trans-zeta-Carotene + Reduced acceptor (R04787, EC 1.3.99.28, 1.3.99.29, 1.3.99.31). Catalysed by phytoene desaturase: TU94_01475.
11) all-trans-zeta-Carotene => all-trans-Neurosporene. all-trans-zeta-Carotene + Reduced acceptor + Oxygen <=> all-trans-Neurosporene + 2 H2O + Acceptor (R04798, EC 1.3.99.26, 1.3.99.28, 1.3.99.31). Catalysed by phytoene desaturase: TU94_01475.
12) all-trans-Neurosporene => Lycopene. all-trans-Neurosporene + Reduced acceptor + Oxygen <=> Lycopene + Acceptor + 2 H2O (R04800, EC 1.3.99.26, 1.3.99.31). Catalysed by phytoene desaturase: TU94_01475.

Zeaxanthin biosynthesis, lycopene => beta-carotene => zeaxanthin (module M01045, partly present):
1) Lycopene <=> gamma-Carotene (R05341, EC 5.5.1.19). Catalysed by lycopene beta-cyclase: TU94_01480.
2) gamma-Carotene <=> beta-Carotene (R03824, EC 5.5.1.19). Catalysed by lycopene beta-cyclase: TU94_01480.
3) beta-Carotene => beta-Cryptoxanthin. Reaction R07558. No gene is listed for this step.
4) beta-Cryptoxanthin => Zeaxanthin. Reaction R07559. No gene is listed for this step.

Further reactions:
* delta-Carotene <=> alpha-Carotene (R06962, EC 5.5.1.19). Catalysed by lycopene beta-cyclase: TU94_01480.
* Prephytoene diphosphate => 15-cis-Phytoene. Prephytoene diphosphate <=> all-trans-Phytoene + Diphosphate (R07270, EC 2.5.1.32). Catalysed by 15-cis-phytoene synthase: TU94_01470, TU94_29075, TU94_29420.
* all-trans-Neurosporene <=> beta-Zeacarotene (R04801, EC 5.5.1.19). Catalysed by lycopene beta-cyclase: TU94_01480.
* beta-Zeacarotene <=> 7,8-Dihydro-beta-carotene (R07856, EC 5.5.1.19). Catalysed by lycopene beta-cyclase: TU94_01480.

Modules complete in this genome:
* Lycopene biosynthesis, geranylgeranyl-PP => lycopene (M00097)
